Organism: Cardamine hirsuta
Source: MapMan bin assignment (PLAZA 5.0)

Genes assigned to this bin (4):
CARHR070510, CARHR182500, CARHR185450, CARHR287790

MapMan bin: Chromatin organisation > DNA methylation > RNA-independent DNA methylation > DNA methyltransferase (MET)
Identifier: 12.5.2.2
Parent bin: Chromatin organisation > DNA methylation > RNA-independent DNA methylation
